EMBL GEMs Streptosporangium amethystogenes NRRL B 2639: genome-scale metabolic model of Streptosporangium amethystogenes NRRL B 2639
Built automatically with CarveMe from the RefSeq genome (Machado et al. 2018, PMID 30192979).

The model has 1803 reactions, 1260 metabolites and 1183 genes. Metabolites by compartment: cytosol 885, extracellular space 190, periplasm 185.
The model file names no subsystems; reactions are grouped by the subsystem or pathway that their identifiers have in BiGG, VMH, KEGG or MetaCyc, so a group may be only a fragment of its pathway.

Subsystems (reactions, genes):
- Exchange and demand reactions: 192, 0
- Transport, Inner Membrane: 137, 116
- Cofactor and Prosthetic Group Biosynthesis: 132, 122
- Cell Envelope Biosynthesis: 121, 58
- Alternate Carbon Metabolism: 108, 126
- Nucleotide Salvage Pathway: 105, 84
- Transport: 99, 120
- Glycerophospholipid metabolism: 92, 19
- Transport, Outer Membrane Porin: 58, 4
- Membrane Lipid Metabolism: 51, 34
- Inorganic Ion Transport and Metabolism: 40, 27
- Arginine and proline metabolism: 34, 39
- Transport, extracellular: 29, 23
- Reactions with no subsystem: 26, 18
- Purine and Pyrimidine Biosynthesis: 21, 33
- Methionine Metabolism: 20, 16
- Glycolysis / Gluconeogenesis: 20, 35
- Tyrosine, Tryptophan, and Phenylalanine Metabolism: 20, 29
- Valine, leucine, and isoleucine metabolism: 19, 23
- Oxidative Phosphorylation: 19, 39
- Aromatic Compounds Degradation, Toluene Pathway: 18, 8
- Histidine metabolism: 16, 21
- Murein Recycling: 14, 13
- Folate Metabolism: 14, 14
- Aromatic Compounds Degradation, B Ketoadipate pathway: 13, 18
- Threonine and Lysine Metabolism: 13, 27
- Amino acids and related molecules: 12, 11
- Membrane Metabolism: 12, 8
- Aromatic Compound degradation: 11, 11
- Pyruvate metabolism: 11, 15
- Murein Biosynthesis: 11, 6
- Cysteine Metabolism: 11, 19
- Pentose phosphate pathway: 11, 11
- Transport, Outer Membrane: 10, 2
- Carbohydrates and related molecules: 10, 8
- Nitrogen metabolism: 10, 11
- Glycine and Serine Metabolism: 10, 16
- Citric Acid Cycle: 9, 14
- Alanine and Aspartate Metabolism: 8, 15
- Anaplerotic Reactions: 8, 9
- Phosphate and sulfur: 7, 1
- Glutamate metabolism: 7, 14
- Tyrosine metabolism: 6, 8
- Vitamins and Cofactor Biosynthesis: 6, 5
- Sulfur metabolism: 6, 4
- Lysine metabolism: 6, 8
- Fatty acid activation: 6, 9
- Central Metabolism: 6, 11
- Xylan Metabolism: 6, 4
- Lipids: 5, 4
- Redox Metabolism: 5, 9
- Polyprenyl Metabolism: 5, 2
- Valine, leucine and isoleucine degradation: 5, 3
- Glucan Metabolism: 5, 4
- TCA cycle: 4, 5
- Methylglyoxal Metabolism: 4, 8
- Other Amino Acid Metabolism: 4, 5
- 4 hydroxyphenylacetate catabolism: 4, 4
- Pyrimidine metabolism: 4, 3
- Fatty Acid Metabolism: 4, 2
- Fructose and mannose metabolism: 4, 4
- Glycine, serine, alanine, and threonine metabolism: 4, 6
- Aromatic Acid Breakdown: 3, 4
- Fatty Acid Degradation: 3, 9
- Butanoate metabolism: 3, 3
- Nucleotide Metabolism: 3, 4
- Amino Acid Metabolism: 3, 5
- Glycerolipid metabolism: 3, 4
- Cellulose Metabolism: 3, 1
- Membrane bioenergetics: 3, 2
- Galactose metabolism: 3, 1
- Glyoxylate and dicarboxylate metabolism: 3, 8
- Mannan Metabolism: 3, 1
- Pentose and glucuronate interconversions: 3, 3
- Glycolysis: 2, 2
- Propanoate metabolism: 2, 9
- Nucleotides: 2, 3
- Purine synthesis: 2, 1
- Thiamine metabolism: 2, 1
- Glycine, serine and threonine metabolism: 2, 5
- Alternate Carbon and Nitrogen source, Amines and Polyamines Metabolism: 2, 3
- Starch and sucrose metabolism: 2, 3
- Secondary transporters: 2, 1
- Riboflavin metabolism: 2, 1
- Photosynthesis: 2, 1
- Putative Transporters: 2, 1
- Glyoxylate Metabolism: 2, 2
- Channel-type facilitator: 2, 5
- Laminarine Metabolism: 2, 3
- Sugar Metabolism: 2, 2
- NAD Metabolism: 2, 2
- Biomass and maintenance functions: 2, 4
- Gluconeogenesis: 2, 2
- Phenylalanine metabolism: 2, 1
- Respiration: 2, 2
- Cofactor Metabolism: 2, 2
- Ubiquinone and other terpenoid-quinone biosynthesis: 1, 1
- Benzoate degradation: 1, 2
- Urea cycle and metabolism of amino groups: 1, 1
- Aminosugars metabolism: 1, 1
- Carbohydrate Metabolism: 1, 0
- Transport of unknown mechanism: 1, 0
- IMP Biosynthesis: 1, 3
- Ubiquinone Biosynthesis: 1, 1
- Starch metabolism: 1, 1
- Folate biosynthesis: 1, 0
- UTP/CTP de novo Synthesis: 1, 1
- Methane metabolism: 1, 2
- Wood Ljungadhl Pathway: 1, 1
- Respiratory chain: 1, 2
- One carbon pool by folate: 1, 1
- Glycogen Metabolism: 1, 1
- Calvin cycle/Pentose phosphate pathway: 1, 1
- Glutathione metabolism: 1, 1
- Terpenoid backbone biosynthesis: 1, 1
- Inositol phosphate metabolism: 1, 2
- Inositol Metabolism: 1, 1
- Nicotinate and nicotinamide metabolism: 1, 1
- Purine metabolism: 1, 2
- Other: 1, 0
- Photorespiration/Glyoxylate Degredation: 1, 1
- CoA Biosynthesis: 1, 1
- Vitamin B6 metabolism: 1, 1
- Pyridoxine Metabolism: 1, 1
- Alternate Carbon source: 1, 0
- Oxidoreduction of electron transfer metabolites: 1, 1
- Cofactor and Prosthetic Group Metabolism: 1, 4
- Tryptophan metabolism: 1, 5
- UREA CYCLE: 1, 5
- Transport, ABC system: 1, 5
- Nucleotides and nucleic acids: 1, 1

Biomass reaction Biomass reaction: 0.000215957 10-Formyltetrahydrofolate + 0.497466 L-Alanine + 0.000215957 S-Adenosyl-L-methionine + 0.286451 L-Arginine + 0.233442 L-Asparagine + 0.233442 L-Aspartate + 52.4155 ATP + 0.00504062 Calcium + 0.00504062 Chloride + 0.000557809 Coenzyme A + 9.68419e-05 Co2+ + 0.129292 CTP + 0.000686609 Cu2+ + 0.0886878 L-Cysteine + 0.0253397 DATP + 0.0261638 DCTP + 0.0261638 DGTP + 0.0253397 DTTP + 0.000215957 Flavin adenine dinucleotide oxidized + 0.00650293 Fe2+ + 0.00756142 Fe3+ + 0.254849 L-Glutamine + 0.254849 L-Glutamate + 0.59329 Glycine + 0.208303 GTP + 47.0666 H2O + 0.0917461 L-Histidine + 0.281354 L-Isoleucine + 0.189029 Potassium + 0.436303 L-Leucine + 0.332324 L-Lysine + 0.148832 L-Methionine + 0.00840103 Magnesium + 0.000215957 5,10-Methylenetetrahydrofolate + 0.000669178 Mn2+ + 9.68419e-05 Menaquinol 8 + 0.00177318 Nicotinamide adenine dinucleotide + 0.000432883 Nicotinamide adenine dinucleotide phosphate + 0.179414 L-Phenylalanine + 0.214074 L-Proline + 0.000215957 Pyridoxal 5'-phosphate + 0.000215957 Riboflavin + 0.208977 L-Serine + 0.004201 Sulfate + 0.000215957 5,6,7,8-Tetrahydrofolate + 0.000215957 Thiamine diphosphate + 0.245675 L-Threonine + 0.0550478 L-Tryptophan + 0.133541 L-Tyrosine + 0.0968419 Undecaprenyl-diphospho-N-acetylmuramoyl-(N-acetylglucosamine)-L-ala-D-glu-meso-2,6-diaminopimeloyl-D-ala-D-ala + 0.139553 UTP + 0.409798 L-Valine + 0.000330231 Zinc => 52.2462 ADP + 52.2462 H+ + 52.242 Phosphate + 0.749462 Diphosphate